Organism: Solanum tuberosum
Source: MapMan bin assignment (PLAZA 5.0)

Genes assigned to this bin (1):
- LOC102602785 (Werner Syndrome-like exonuclease)

MapMan bin: DNA damage response > nonhomologous end-joining (NHEJ) repair > KU-helicase-associated DNA exonuclease (WEX)
Identifier: 14.4.2
Parent bin: DNA damage response > nonhomologous end-joining (NHEJ) repair
